KBase model GCF_000025685.1: Porphyrin and chlorophyll metabolism
Organism: Haloferax volcanii DS2
34 reactions and 23 genes.
The model file names no subsystems; reactions are grouped by the subsystem or pathway that their identifiers have in BiGG, VMH, KEGG or MetaCyc, so a group may be only a fragment of its pathway.

- S-Adenosyl-L-methionine + Precorrin 2 <=> S-Adenosyl-homocysteine + H+ + Precorrin 3A in the cytosol. S-Adenosyl-L-methionine:precorrin-4 C20-methyltransferase (EC 2.1.1.130), encoded by HVO_RS00295.
- S-Adenosyl-L-methionine + Cobalt-precorrin 4 <=> S-Adenosyl-homocysteine + H+ + Cobalt-precorrin 5 in the cytosol. cobalt-precorrin-4 methyltransferase (EC 2.1.1.133), encoded by cobM.
- S-Adenosyl-L-methionine + Precorrin 4 <=> S-Adenosyl-homocysteine + H+ + Precorrin 5 in the cytosol. S-adenosyl-L-methionine:precorrin-4 C11 methyltransferase (EC 2.1.1.133), encoded by cobM.
- S-Adenosyl-L-methionine + Precorrin 3B <=> S-Adenosyl-homocysteine + 2 H+ + Precorrin 4 in the cytosol. S-Adenosyl-L-methionine:precorrin-3B C17-methyltransferase (EC 2.1.1.131), encoded by cobJ and HVO_RS00280.
- S-Adenosyl-L-methionine + Cobalt-precorrin 3 <=> S-Adenosyl-homocysteine + Cobalt-precorrin 4 in the cytosol. precorrin-3B C17-methyltransferase (EC 2.1.1.131), encoded by cobJ and HVO_RS00280.
- 2 5-Aminolevulinate => 2 H2O + H+ + Porphobilinogen in the cytosol. 5-aminolevulinate hydro-lyase (adding 5-aminolevulinate and cyclizing; porphobilinogen-forming) (EC 4.2.1.24), encoded by hemB.
- H2O + 4 Porphobilinogen => 4 NH3 + Hydroxymethylbilane in the cytosol. porphobilinogen:(4-[2-carboxyethyl]-3-[carboxymethyl]pyrrol-2-yl)methyltransferase (hydrolysing) (EC 2.5.1.61, 4.3.1.8), encoded by hemC.
- Hydroxymethylbilane <=> H2O + UroporphyrinogenIII in the cytosol. Hydroxymethylbilane hydro-lyase(cyclizing) (EC 4.2.1.75), encoded by HVO_RS05065.
- 4 H+ + UroporphyrinogenIII => 4 CO2 + CoproporphyrinogenIII in the cytosol. Uroporphyrinogen-III carboxy-lyase (EC 4.1.1.37), no gene assigned.
- O2 + 2 H+ + CoproporphyrinogenIII => 2 H2O + 2 CO2 + ProtoporphyrinogenIX in the cytosol. Coproporphyrinogen:oxygen oxidoreductase(decarboxylating) (EC 1.3.3.3), no gene assigned.
- H+ + L-Threonine phosphate => CO2 + (R)-1-Aminopropan-2-yl phosphate in the cytosol. L-threonine-O-3-phosphate carboxy-lyase (EC 4.1.1.81), encoded by HVO_RS07555 and cobD.
- ATP + (R)-1-Aminopropan-2-yl phosphate + Adenosylcobyric acid <=> ADP + Phosphate + H+ + Adenosyl cobinamide phosphate in the cytosol. adenosylcobyric acid:(R)-1-aminopropan-2-yl phosphate ligase (EC 6.3.1.10), encoded by cbiB.
- GTP + Adenosyl cobinamide phosphate => PPi + H+ + Adenosylcobinamide-GDP in the cytosol. Adenosyl cobinamide phosphate guanyltransferase (EC 2.7.7.62), no gene assigned.
- alpha-Ribazole + Adenosylcobinamide-GDP <=> H+ + GMP + Calomide in the cytosol. Adenosylcobalamin 5'-phosphate synthase (EC 2.7.8.26), encoded by cobS.
- 5-Aminolevulinate <=> L-Glutamate1-semialdehyde in the cytosol. (S)-4-Amino-5-oxopentanoate 4,5-aminomutase (EC 5.4.3.8), encoded by hemL.
- NADPH + H+ + L-Glutamyl-tRNA-Glu <=> NADP + L-Glutamate1-semialdehyde + tRNA-Glu in the cytosol. L-glutamate-semialdehyde: NADP+ oxidoreductase(L-glutamyl-tRNA(Glu)-forming) (EC 1.2.1.70), encoded by hemA.
- ATP + L-Glutamate + tRNA-Glu => PPi + AMP + H+ + L-Glutamyl-tRNA-Glu in the cytosol. L-Glutamate:tRNA(Glu) ligase (AMP-forming) (EC 6.1.1.17, 6.1.1.24), encoded by HVO_RS17870.
- 2 H+ + Cobalt-precorrin 8 <=> Cobyrinate in the cytosol. precorrin-8X methylmutase (EC 5.4.1.2, 5.4.99.60), encoded by HVO_RS00235.
- FMNH2 + 2 Cob(II)yrinate diamide <=> FMN + 3 H+ + 2 Cob(I)yrinate diamide in the cytosol. cob(II)yrinic acid-a,c-diamide:FMN oxidoreductase (EC 1.16.8.1), encoded by bluB.
- ATP + H+ + Cob(I)yrinate diamide <=> Triphosphate + Adenosyl cobyrinate diamide in the cytosol. ATP:cob(I)yrinic acid-a,c-diamide Cobeta-adenosyltransferase (EC 2.5.1.17), encoded by HVO_RS04020.
- ATP + H+ + Cobinamide <=> Triphosphate + Adenosyl cobinamide in the cytosol. ATP:cobinamide Cobeta-adenosyltransferase (EC 2.5.1.17), encoded by HVO_RS04020.
- 1-Aminopropan-2-ol + Adenosylcobyric acid <=> H2O + Adenosyl cobinamide in the cytosol. adenosylcobinamide amidohydrolase (EC 3.5.1.90), encoded by HVO_RS07550.
- ATP + 1-Aminopropan-2-ol + Adenosylcobyric acid <=> ADP + Phosphate + H+ + Adenosyl cobinamide in the cytosol. adenosylcobyric acid:(R)-1-aminopropan-2-ol ligase (ADP-forming) (EC 6.3.1.10), encoded by cbiB.
- ATP + Adenosyl cobinamide => ADP + H+ + Adenosyl cobinamide phosphate in the cytosol. Adenosyl cobinamide kinase (EC 2.7.1.156), no gene assigned.
- 4 H2O + 4 ATP + 4 L-Glutamine + Adenosyl cobyrinate diamide <=> 4 ADP + 4 Phosphate + 4 L-Glutamate + 4 H+ + Adenosylcobyric acid in the cytosol. adenosylcobyric acid synthase (glutamine-hydrolysing) (EC 6.3.5.10), encoded by HVO_RS04315.
- O2 + 4 H+ + 4 Fe2+ <=> 2 H2O + 4 fe3 in the cytosol. Fe(II):oxygen oxidoreductase (EC 1.16.3.1), encoded by dpsA.
- Nicotinate ribonucleotide + Dimethylbenzimidazole <=> H+ + Niacin + alpha-Ribazole 5'-phosphate in the cytosol. Nicotinate-nucleotide:dimethylbenzimidazole phospho-D-ribosyltransferase (EC 2.4.2.21), encoded by HVO_RS07540.
- H2O + alpha-Ribazole 5'-phosphate => Phosphate + alpha-Ribazole in the cytosol. alpha-ribazole 5-phosphate phosphatase (EC 3.1.3.73), no gene assigned.
- 3 H+ + Precorrin 8 <=> Hydrogenobyrinate in the cytosol. Precorrin 8X 11,12-methylmutase (EC 5.4.1.2, 5.4.99.61), encoded by HVO_RS00235.
- NAD + Precorrin 2 => NADH + 2 H+ + Sirohydrochlorin in the cytosol. S-Adenosyl-L-methionine:uroporphyrin-III C-methyltransferase (EC 1.3.1.76), no gene assigned.
- Co2+ + Sirohydrochlorin <=> 2 H+ + Cobalt-precorrin 2 in the cytosol. sirohydrochlorin cobalt-lyase (EC 4.99.1.3), encoded by HVO_RS00260.
- Sirohydrochlorin + Fe2+ => 2 H+ + Siroheme in the cytosol. S-Adenosyl-L-methionine:uroporphyrin-III C-methyltransferase (EC 4.99.1.4), no gene assigned.
- Protoporphyrin + Fe2+ => Heme + 2 H+ in the cytosol. protoheme ferro-lyase (protoporphyrin-forming) (EC 4.99.1.1), no gene assigned.
- H2O + Heme + Farnesyldiphosphate <=> PPi + H+ + hemeO in the cytosol. protoheme IX farnesyltransferase (EC 2.5.1.-), encoded by HVO_RS09560.

Genes: cobM, cbiB, HVO_RS00295, hemC, HVO_RS05065, HVO_RS04020, HVO_RS17870, hemB, HVO_RS07555, cobD, hemL, HVO_RS04315, HVO_RS00235, HVO_RS09560, HVO_RS00260, bluB, cobS, cobJ, HVO_RS00280, HVO_RS07550, dpsA, HVO_RS07540, hemA